N(7)-methylguanine-tRNA biosynthesis in Kitasatospora atroaurantiaca

Class: tRNA modification. Proteins placed by automatic annotation (unreviewed entries).

Member: tRNA (guanine(46)-N(7))-methyltransferase (EC 2.1.1.33). Genes: trmB (FB465_4002, A0A561ETG1)
  guanosine(46) in tRNA + S-adenosyl-L-methionine = N(7)-methylguanosine(46) in tRNA + S-adenosyl-L-homocysteine [RHEA:42708]
